Regulon: NAC038 targets
Species: Arabidopsis thaliana
Database: PlantRegMap
Transcription factor gene: AT2G24430
Family: NAC
Product: NAC domain containing protein 38
Method: promoter scan with the factor's binding motif, no further support

Genes with the motif in their promoter (397):
AT1G77480, UBP14, AT1G21528, AT1G05240, AT4G02230, AT3G52350, AT1G80320, AT1G17310, AT3G22080, AT4G19580, AT2G39855, NTRB, AT5G10340, MIR851, AT1G21529, HO4, AT4G00234, AT1G65120, AT1G62170, ACYB-2, CPK18, AT1G17510, MAP1D, AT3G60560, AT2G23400,
AT5G50230, AT2G33300, AT4G38781, AT2G29360, AT5G53960, AT2G18330, AT3G18957, AT4G04601, AT5G12070, AT4G05260, TAPX, ARPC3, AT5G24570, AT5G52780, HA8, AT1G54010, AT3G53980, SLD5, AT2G22650, UBQ12, AT5G10050, AT3G55650, AT3G28610, AT2G30840, HEMA3,
AT3G19330, PHB5, AT5G57760, AT5G53490, AT3G48220, CPK20, AT1G51120, NTL, ROPGEF9, AT5G01390, PIMT2, AT3G20180, CBR, EXT12, AT4G05265, AT1G26410, NAC049, CRK6, AT5G37160, AT1G18980, AT1G09820, AT4G32785, TET13, AT5G26300, AT1G34050,
FHY1, AT5G32597, AT1G17960, CRK4, AT3G04200, ZR3, AT3G25960, EIL2, AT3G28510, AT1G62935, CYP96A14P, AT2G21640, XTH17, AT5G04980, AT1G02540, AT3G47670, AT1G35330, AT4G00780, FH6, AT2G38150, AT1G76910, CPISCA, HEMA2, AT5G40140, AT1G47680,
AT3G10986, AT1G65110, AT5G57080, AT4G39670, AT1G51970, AGL86, AT5G57060, AT5G65240, AT1G12850, AT4G38780, AT5G24040, AT1G05615, PLL5, AT2G20380, AT5G07600, AT5G24640, ACT9, GRF8, AT1G20760, SYP131, GATB, AT5G07610, AT2G42670, AT4G38552, AT1G24062,
AT3G05350, MIR822, NAC017, AT2G29820, AT1G74410, AT5G48710, IAA29, AT4G28160, AT1G02550, SK42, CPT, AT1G65170, MIR394a, MES15, EIF4B2, EXPA6, AT1G52430, AT2G46100, AT1G61360, bZIP75, AT2G29250, AT5G35660, XIE, AT5G37760, AT2G14800,
ABC4, AT4G30872, AT1G12855, AT3G60420, TAF11b, AT2G24620, AT5G42053, CYP71B9, AT3G23350, MBF1A, AT4G23103, ZW9, AT3G50290, ASN3, GAD5, AT5G42410, AT3G19508, AT4G10450, iPGAM1, AT4G17270, AT5G06970, AT1G56400, AT5G12280, GH9B6, AT1G01453,
CYP86C2, AT2G05330, AGL51, AT1G32250, AT2G18190, ILL5, XTH18, AT4G38560, DRT112, CSLB01, ARLA1B, AT2G33710, AT1G09310, AT5G05480, GSL09, AT5G35945, AT3G28500, AT3G21790, AT1G04540, AT3G04050, PHB7, NDA1, AT3G01430, AT5G51360, AT4G14815,
SK10, ZIP4, AT4G05240, MIR842, AT3G59170, URH2, NF-YB8, AT2G16668, AT1G49900, AT2G30550, AT4G08730, BHLH100, AT2G27700, AT5G46680, AT2G21500, AT3G58210, TOC75-I, AT1G09410, AT5G18490, GAE2, AT1G51900, AT3G32400, AT5G44960, AT2G03580, AT2G02890,
AT1G50100, AT2G29220, AT1G64020, AT2G36540, AT5G09770, AT2G03130, SP1L2, AT1G33220, AT5G13210, AT2G26800, AT1G24250, AT2G32600, AT3G11415, AT3G20220, AT1G52110, TIM50, AT1G65150, AT1G57565, MIR771, AT1G23810, AT4G17780, HDG4, RGP3, AT4G28330, AT3G11350,
AT1G73650, AT3G58877, AT3G55190, AT5G11830, AGL56, AT1G65160, AT4G25580, AT5G44630, AT3G02590, AT2G34820, RL5, AT3G06780, AT2G03610, AT1G50870, AT1G05270, AT1G12460, AT4G23970, AT3G43910, AT1G48700, AT5G55460, AT1G05670, AT3G23680, AT4G10010, AT5G51260, AT3G18120,
AT5G63690, AT4G39952, AT5G25430, AT1G20750, AT1G55210, AT3G52260, TIM17-1, AT5G33280, CPFTSY, AT5G18420, BZIP49, UBC29, AGL78, AT5G38250, DBR1, EP1, AT3G50674, GSTF12, AT3G46901, AT3G05327, AT3G08620, SUC9, AT2G34380, AT3G21338, AT1G09400,
CSLB02, AT4G10955, AT3G16200, AT3G49440, AT2G34224, AT3G15040, AT4G27290, AT1G43010, BIN4, AT5G18090, DOF4.7, AT5G42150, ChiC, AGL83, AT2G26450, CYP81D8, AT2G18193, AT3G03405, AT2G24370, AT1G67855, AT2G43960, AT2G31005, AT3G09160, AT1G21990, UGE5,
ERO1, AT3G16851, AT3G03510, AT3G09510, AT1G51840, AT5G35760, AT5G08391, AT1G70630, GER1, YSL7, AT3G12420, AT2G20760, AT3G57680, AT3G53490, AT4G05270, AT2G31460, AT1G67856, OCT5, AT1G62190, AT4G16050, AT1G17910, CYP89A3, AT2G35430, AT5G57570, AT5G03620,
AT2G24550, AT4G17713, AT4G11970, AT3G24850, AT1G48953, AT1G23830, FUT10, AT1G61880, APY1, PYR6, ABCF2, AT2G19890, AT2G22660, CA2, AT5G53592, MYB16, AT3G21781, AT1G03440, AT1G18060, HT1, AT4G38790, GUN5, emb2004, PAD2, AT5G17970,
ABCG26, CYCA3;3, RLP36, AT5G27310, ERD1, AT1G28610, AT4G17940, AT3G28950, AT4G37409, AT2G34240, AT3G26720, AT2G22360, AT4G08740, AT1G76994, AT3G24780, GLL22, AT2G34230, AT4G09120, AT1G30680, ENODL7, U6-29, RABA1g
